Riboflavin biosynthesis in Aristophania vespae

Class: Cofactor biosynthesis. Proteins placed by automatic annotation (unreviewed entries).

Sub-pathway: 2-hydroxy-3-oxobutyl phosphate from D-ribulose 5-phosphate
Step 1 of 1: 3,4-dihydroxy-2-butanone-4-phosphate synthase (EC 4.1.99.12); GTP cyclohydrolase II (EC 3.5.4.25). Genes: ribA (GT348_08130, A0A6P1NLE3)
  D-ribulose 5-phosphate = (2S)-2-hydroxy-3-oxobutyl phosphate + formate + H(+) [RHEA:18457]
  GTP + 4 H2O = 2,5-diamino-6-hydroxy-4-(5-phosphoribosylamino)-pyrimidine + formate + 2 phosphate + 3 H(+) [RHEA:23704]

Sub-pathway: riboflavin from 2-hydroxy-3-oxobutyl phosphate and 5-amino-6-(D-ribitylamino)uracil
Step 1 of 2: 6,7-dimethyl-8-ribityllumazine synthase (EC 2.5.1.78). Genes: ribH (GT348_08125, A0A6P1ND01)
  (2S)-2-hydroxy-3-oxobutyl phosphate + 5-amino-6-(D-ribitylamino)uracil = 6,7-dimethyl-8-(1-D-ribityl)lumazine + phosphate + 2 H2O + H(+) [RHEA:26152]

Not placed at a step:
Other members. Genes: ribD (GT348_08140, A0A6P1NFI0)
